One subsystem of EMBL GEMs Pseudomonas syringae pv syringae B728a, a genome-scale metabolic model of Pseudomonas syringae pv syringae B728a: 4 reactions and 3 genes.
The model file names no subsystems; reactions are grouped by the subsystem or pathway that their identifiers have in BiGG, VMH, KEGG or MetaCyc, so a group may be only a fragment of its pathway.

reaction | equation | compartment | EC | gene rule | PMID
Glycerate kinase | ATP + (R)-Glycerate => 3-Phospho-D-glycerate + ADP + H+ | cytosol | 2.7.1.31 | YP_236185.1 | -
Glycolate dehydrogenase (NAD) | Glyoxylate + H+ + Nicotinamide adenine dinucleotide - reduced => Glycolate + Nicotinamide adenine dinucleotide | cytosol | 1.1.1.79 | YP_233258.1 or YP_234137.1 | -
Glycolate dehydrogenase (NADP) | Glyoxylate + H+ + Nicotinamide adenine dinucleotide phosphate - reduced => Glycolate + Nicotinamide adenine dinucleotide phosphate | cytosol | 1.1.1.79 | YP_233258.1 or YP_234137.1 | -
OXACOAL | ATP + Coenzyme A + Oxalate => AMP + Oxalyl-CoA + Diphosphate | cytosol | 6.2.1.8 | - | -

Genes: YP_236185.1, YP_233258.1, YP_234137.1

Subsystem: Glyoxylate Metabolism